A KEGG organism pathway
Organism: Saccharomyces paradoxus (Eukaryotes > Fungi > Ascomycetes > Saccharomycetes)
Projected from a reference pathway through KEGG orthologs, so not all of it need apply to this organism.

Interactions and regulation (reference wiring, genes placed by orthology):
- The complex of SPAR_M03050 [BLM] + SPAR_P02390 [NCE4] + SPAR_L02630 [TOP3] binds SPAR_A00660 [RFA1]/SPAR_N00240 [RFA2].

Genes:
- SPAR_O00670: uncharacterized protein [K11511]
- SPAR_G03200: Tel2 [K11137]
- SPAR_O00660: Duf1 [K15361]
- SPAR_E01750: Rad51 [K04482]
- SPAR_M02820: Mlh1 [K08734]
- SPAR_N02280: Pms1 [K10858]
- SPAR_O04490: Rev1 [K03515; EC 2.7.7.-]
- SPAR_P01070: Rev3 [K02350; EC 2.7.7.7]
- SPAR_I00300: Rev7 [K03508; EC 2.7.7.7]
- SPAR_D06050: Rad30 [K03509; EC 2.7.7.7]
- SPAR_P02390: Rmi1 [K15364]
- SPAR_L02630: Top3 [K03165; EC 5.6.2.1]
- SPAR_M03050: Sgs1 [K10901; EC 5.6.2.4]
- SPAR_A00660: Rfa1 [K07466]
- SPAR_N00240: Rfa2 [K10739]
- SPAR_D05760: Mus81 [K08991; EC 3.1.22.-]
- SPAR_B02010: Mms4 [K10882; EC 3.1.22.-]
- SPAR_P02410: Rad1 [K10848; EC 3.1.-.-]
- SPAR_B03230: Slx1 [K15078; EC 3.6.1.-]
- SPAR_L01830: Slx4 [K15079]

The pathway described above: Fanconi anemia pathway - Saccharomyces paradoxus
KEGG pathway spao03460
Class: Genetic Information Processing > Replication and repair
